EMBL GEMs Nitrosospira multiformis ATCC 25196: Purine and Pyrimidine Biosynthesis
Organism: Nitrosospira multiformis ATCC 25196
22 reactions and 21 genes.
The model file names no subsystems; reactions are grouped by the subsystem or pathway that their identifiers have in BiGG, VMH, KEGG or MetaCyc, so a group may be only a fragment of its pathway.

1. Adenylosuccinate synthase, EC 6.3.4.4
   L-Aspartate + GTP + IMP → N6-(1,2-Dicarboxyethyl)-AMP + GDP + 2 H+ + Phosphate  (cytosol)
   Genes: WP_011379803.1

2. Adenylsuccinate lyase, EC 4.3.2.2
   N6-(1,2-Dicarboxyethyl)-AMP ⇌ AMP + Fumarate  (cytosol)
   Genes: WP_011381539.1

3. Adenylosuccinate lyase, EC 4.3.2.2
   (S)-2-[5-Amino-1-(5-phospho-D-ribosyl)imidazole-4-carboxamido]succinate ⇌ 5-Amino-1-(5-Phospho-D-ribosyl)imidazole-4-carboxamide + Fumarate  (cytosol)
   Genes: WP_011381539.1

4. Phosphoribosylaminoimidazolecarboxamide formyltransferase, EC 2.1.2.3
   10-Formyltetrahydrofolate + 5-Amino-1-(5-Phospho-D-ribosyl)imidazole-4-carboxamide ⇌ 5-Formamido-1-(5-phospho-D-ribosyl)imidazole-4-carboxamide + 5,6,7,8-Tetrahydrofolate  (cytosol)
   Genes: WP_011379497.1

5. IMP cyclohydrolase, EC 3.5.4.10
   H2O + IMP ⇌ 5-Formamido-1-(5-phospho-D-ribosyl)imidazole-4-carboxamide  (cytosol)
   Genes: WP_011379497.1

6. Phosphoribosylglycinamide formyltransferase, EC 2.1.2.2
   10-Formyltetrahydrofolate + N1-(5-Phospho-D-ribosyl)glycinamide ⇌ N2-Formyl-N1-(5-phospho-D-ribosyl)glycinamide + H+ + 5,6,7,8-Tetrahydrofolate  (cytosol)
   Genes: WP_011381902.1

7. Phosphoribosylformylglycinamidine synthase, EC 6.3.5.3
   ATP + N2-Formyl-N1-(5-phospho-D-ribosyl)glycinamide + L-Glutamine + H2O → ADP + 2-(Formamido)-N1-(5-phospho-D-ribosyl)acetamidine + L-Glutamate + H+ + Phosphate  (cytosol)
   Genes: WP_041352605.1

8. Phosphoribosylaminoimidazole synthase, EC 6.3.3.1
   ATP + 2-(Formamido)-N1-(5-phospho-D-ribosyl)acetamidine → ADP + 5-amino-1-(5-phospho-D-ribosyl)imidazole + 2 H+ + Phosphate  (cytosol)
   Genes: WP_041352649.1

9. Aspartate carbamoyltransferase, EC 2.1.3.2
   L-Aspartate + Carbamoyl phosphate → N-Carbamoyl-L-aspartate + H+ + Phosphate  (cytosol)
   Genes: WP_011381769.1

10. Dihydroorotase, EC 3.5.2.3
   (S)-Dihydroorotate + H2O ⇌ N-Carbamoyl-L-aspartate + H+  (cytosol)
   Genes: WP_011379716.1 or WP_011381770.1

11. CTP synthase (glutamine), EC 6.3.4.2
   ATP + L-Glutamine + H2O + UTP → ADP + CTP + L-Glutamate + 2 H+ + Phosphate  (cytosol)
   Genes: WP_011380571.1

12. Dihydoorotic acid dehydrogenase (quinone8)
   (S)-Dihydroorotate + Ubiquinone-8 → Orotate + Ubiquinol-8  (cytosol)
   Genes: WP_041353331.1

13. Orotate phosphoribosyltransferase, EC 2.4.2.10
   Orotidine 5'-phosphate + Diphosphate ⇌ Orotate + 5-Phospho-alpha-D-ribose 1-diphosphate  (cytosol)
   Genes: WP_011379587.1

14. Glutamine phosphoribosyldiphosphate amidotransferase, EC 2.4.2.14
   L-Glutamine + H2O + 5-Phospho-alpha-D-ribose 1-diphosphate → L-Glutamate + Diphosphate + 5-Phospho-beta-D-ribosylamine  (cytosol)
   Genes: WP_011381221.1

15. Phosphoribosylglycinamide synthase, EC 6.3.4.13
   ATP + Glycine + 5-Phospho-beta-D-ribosylamine ⇌ ADP + N1-(5-Phospho-D-ribosyl)glycinamide + H+ + Phosphate  (cytosol)
   Genes: WP_011379498.1

16. Dihydroorotic acid (menaquinone-8)
   (S)-Dihydroorotate + Menaquinone 8 → Menaquinol 8 + Orotate  (cytosol)
   Genes: WP_041353331.1

17. Dihydoorotic acid dehydrogenase  irreversible, EC 1.3.99.11
   (S)-Dihydroorotate + O2 → Hydrogen peroxide + Orotate  (cytosol)
   Genes: WP_041353331.1

18. IMP dehydrogenase, EC 1.1.1.205
   H2O + IMP + NAD+ → H+ + NADH + Xanthosine 5'-phosphate  (cytosol)
   Genes: WP_011379700.1 or WP_011380542.1 or WP_011380544.1

19. GMP synthase, EC 6.3.5.2
   ATP + Ammonium + Xanthosine 5'-phosphate → AMP + GMP + 2 H+ + Diphosphate  (cytosol)
   Genes: WP_011380393.1

20. GMP synthase, EC 6.3.5.2
   ATP + L-Glutamine + H2O + Xanthosine 5'-phosphate → AMP + L-Glutamate + GMP + 2 H+ + Diphosphate  (cytosol)
   Genes: WP_011380393.1 or WP_041352424.1

21. Orotidine-5'-phosphate decarboxylase, EC 4.1.1.23
   H+ + Orotidine 5'-phosphate → CO2 + UMP  (cytosol)
   Genes: WP_011381371.1

22. Phosphoribosylaminoimidazolesuccinocarboxamide synthase, EC 6.3.2.6
   5-amino-1-(5-phospho-D-ribosyl)imidazole-4-carboxylate + L-Aspartate + ATP → (S)-2-[5-Amino-1-(5-phospho-D-ribosyl)imidazole-4-carboxamido]succinate + ADP + H+ + Phosphate  (cytosol)
   Genes: WP_049783054.1